Gut microbiome atlas model msp_0737: Propanoate metabolism
Organism: unclassified Clostridiales Family XIII. Incertae Sedis (metagenomic species pangenome msp_0737)
9 reactions.
The model file names no subsystems; reactions are grouped by the subsystem or pathway that their identifiers have in BiGG, VMH, KEGG or MetaCyc, so a group may be only a fragment of its pathway.

1. Propinol adenylate:CoA ligase (AMP-forming), EC 6.2.1.1, 6.2.1.17
   CoA + Propionyladenylate -> AMP + Propionyl-CoA  (cytosol)

2. acetyl-CoA:phosphate acetyltransferase, EC 2.3.1.8
   Phosphate + H+ + Propionyl-CoA <-> CoA + Propionyl phosphate  (cytosol)

3. ATP:acetate phosphotransferase, EC 2.7.2.1, 2.7.2.15
   ADP + Propionyl phosphate -> ATP + H+ + Propionate  (cytosol)

4. 2-oxobutanoate:ferredoxin 2-oxidoreductase (CoA-propanoylating), EC 1.2.7.1, 1.2.7.2
   CoA + 2-Oxobutyrate + 2 Oxidizedferredoxin <-> CO2 + 2 H+ + Propionyl-CoA + 2 Reducedferredoxin  (cytosol)

5. 1-Aminocyclopropane-1-carboxylate endolyase (deaminating), EC 3.5.99.7
   H2O + 1-Aminocyclopropane-1-carboxylate -> NH3 + 2-Oxobutyrate  (cytosol)

6. 2-Hydroxybutyrate:NAD+ oxidoreductase, EC 1.1.1.27
   NADH + H+ + 2-Oxobutyrate -> NAD + 2-Hydroxybutyrate  (cytosol)

7. Acetyl-CoA:formate C-acetyltransferase, EC 2.3.1.54
   CoA + 2-Oxobutyrate -> Formate + Propionyl-CoA  (cytosol)

8. Propanoate:CoA ligase (AMP-forming), EC 6.2.1.1, 6.2.1.17
   PPi + Propionyladenylate -> ATP + H+ + Propionate  (cytosol)

9. Acetoacetyl-CoA:acetate CoA-transferase, EC 2.8.3.8
   Acetate + Acetoacetyl-CoA <-> Acetyl-CoA + Acetoacetate  (cytosol)